L-valine biosynthesis in Dyella monticola

Class: Amino-acid biosynthesis. Proteins placed by automatic annotation (unreviewed entries).

Sub-pathway: L-valine from pyruvate
Step 1 of 4: acetolactate synthase (EC 2.2.1.6). Genes: ilvB (DWU98_19890, A0A370WSM7), ilvN (DWU98_19885, A0A370WSV7)
  2 pyruvate + H(+) = (2S)-2-acetolactate + CO2 [RHEA:25249]
Step 2 of 4: ketol-acid reductoisomerase (NADP(+)) (EC 1.1.1.86); ketol-acid reductoisomerase [NAD(P)(+)] (EC 1.1.1.383). Genes: ilvC (DWU98_19900, A0A370WSL8)
  (2R)-2,3-dihydroxy-3-methylbutanoate + NADP(+) = (2S)-2-acetolactate + NADPH + H(+) [RHEA:22068]
  (2R,3R)-2,3-dihydroxy-3-methylpentanoate + NADP(+) = (S)-2-ethyl-2-hydroxy-3-oxobutanoate + NADPH + H(+) [RHEA:13493]
Step 3 of 4: dihydroxy-acid dehydratase (EC 4.2.1.9). Genes: ilvD (DWU98_19905, A0A370WS86)
  (2R)-2,3-dihydroxy-3-methylbutanoate = 3-methyl-2-oxobutanoate + H2O [RHEA:24809]
  (2R,3R)-2,3-dihydroxy-3-methylpentanoate = (S)-3-methyl-2-oxopentanoate + H2O [RHEA:27694]
Step 4 of 4: branched-chain-amino-acid transaminase (EC 2.6.1.42). Genes: ilvE (DWU98_19925, A0A370WSB4)
  L-leucine + 2-oxoglutarate = 4-methyl-2-oxopentanoate + L-glutamate [RHEA:18321]
  L-isoleucine + 2-oxoglutarate = (S)-3-methyl-2-oxopentanoate + L-glutamate [RHEA:24801]
  L-valine + 2-oxoglutarate = 3-methyl-2-oxobutanoate + L-glutamate [RHEA:24813]
Step 4 of 4: branched-chain-amino-acid transaminase (EC 2.6.1.42). Genes: ilvE (DWU98_18650, A0A370WTR9)
  L-valine + 2-oxoglutarate = 3-methyl-2-oxobutanoate + L-glutamate [RHEA:24813]
  L-isoleucine + 2-oxoglutarate = (S)-3-methyl-2-oxopentanoate + L-glutamate [RHEA:24801]
  L-leucine + 2-oxoglutarate = 4-methyl-2-oxopentanoate + L-glutamate [RHEA:18321]
